Organism: Streptomyces mutabilis. Proteins placed by automatic annotation (unreviewed entries).

Sub-pathway: D-glyceraldehyde 3-phosphate and beta-D-fructose 6-phosphate from D-ribose 5-phosphate and D-xylulose 5-phosphate (non-oxidative stage)
Step 2 of 3: transaldolase (EC 2.2.1.2). Genes: tal (FM21_17115, A0A086MUQ4), tal (FM21_08460, A0A086N4Q9)
  D-sedoheptulose 7-phosphate + D-glyceraldehyde 3-phosphate = D-erythrose 4-phosphate + beta-D-fructose 6-phosphate [RHEA:17053]

Sub-pathway: D-ribulose 5-phosphate from D-glucose 6-phosphate (oxidative stage)
Step 1 of 3: glucose-6-phosphate dehydrogenase (NADP(+)) (EC 1.1.1.49); glucose-6-phosphate dehydrogenase [NAD(P)(+)] (EC 1.1.1.363). Genes: zwf (FM21_17120, A0A086MUQ5), zwf (FM21_08455, A0A086N4Q8)
  D-glucose 6-phosphate + NADP(+) = 6-phospho-D-glucono-1,5-lactone + NADPH + H(+) [RHEA:15841]
Step 2 of 3: 6-phosphogluconolactonase (EC 3.1.1.31). Genes: pgl (FM21_08445, A0A086N4Q6)
  6-phospho-D-glucono-1,5-lactone + H2O = 6-phospho-D-gluconate + H(+) [RHEA:12556]
Step 3 of 3: phosphogluconate dehydrogenase (NADP(+)-dependent, decarboxylating) (EC 1.1.1.44). Genes: FM21_35315 (A0A086MQS7), FM21_05995 (A0A086N3F2)
  6-phospho-D-gluconate + NADP(+) = D-ribulose 5-phosphate + CO2 + NADPH [RHEA:10116]

Pathway: pentose phosphate pathway (carbohydrate degradation) in Streptomyces mutabilis.
